Clusters of the STRING functional association network
Organism: Cronobacter dublinensis subsp. dublinensis LMG 23823

Mixed, incl. Ribosome binding, and Copper ion transport: ALB65389.1, ALB65390.1, ALB65391.1, ALB68769.1, ALB65506.1, ALB65572.1, ALB65899.1, ALB66338.1, ALB66339.1, ALB66515.1, ALB67195.1, ALB67196.1, ALB67197.1, ALB67199.1, ALB67226.1, ALB67554.1, ALB67921.1, ALB68000.1, ALB68351.1
Mixed, incl. Ribosome binding, and NADPH dehydrogenase (quinone) activity: ALB65389.1, ALB65390.1, ALB65391.1, ALB68769.1, ALB65899.1, ALB66338.1, ALB66339.1, ALB66515.1, ALB67226.1, ALB67554.1, ALB67921.1, ALB68000.1
Ribosome binding, and Coiled coil: ALB65389.1, ALB65390.1, ALB65391.1, ALB68769.1, ALB67554.1
Mixed, incl. Phosphotransferase enzyme family, and Serine/threonine-protein kinase: ALB66489.1, ALB66490.1, ALB66523.1, ALB66524.1, ALB67081.1
RNA polymerase, and Regulation of DNA-templated transcription, elongation: nusG, rpoB, rpoC, greA, dksA, rpoD, rpoA, greB, rpoH, rpoZ
Cellulose metabolic process, and Ether hydrolase activity: ALB65131.1, ALB68812.1, ALB66954.1, ALB67542.1, ALB68538.1, dctA, ALB68590.1, ALB68591.1, ALB68592.1, bcsA, ALB68594.1, ALB68595.1, ALB68596.1, ALB68597.1, ALB68598.1
Cellulose metabolic process: ALB68590.1, ALB68591.1, ALB68592.1, bcsA, ALB68594.1, ALB68595.1
Mixed, incl. Ether hydrolase activity, and Response to osmotic stress: ALB65131.1, ALB68812.1, ALB66954.1, ALB67542.1, ALB68538.1
RNA polymerase: rpoB, rpoC, rpoD, rpoA, rpoZ
Thiamine transport, and Sugar transport-related sRNA regulator N-term: thiQ, thiP, tbpA, ALB65595.1, ALB65596.1, ALB65597.1
Mixed, incl. Membrane organization, and Disulfide oxidoreductase activity: metJ, ALB65193.1, ALB65194.1, ALB65328.1, lptA, lptC, ALB65333.1, ALB65334.1, ALB65335.1, ALB65336.1, ALB65337.1, ALB65338.1, ALB65339.1, ALB65362.1, rraB, ALB65431.1, ALB65432.1, lptD, ALB65719.1, ALB66048.1, lptE, lapB, lapA, lolB, fadR, dsbB, ALB67123.1, proQ, ALB67477.1, ALB67478.1, ALB67479.1, ALB67574.1, ALB67594.1, dedD, bamC, bamB, ALB67730.1, rodZ, bamD, ALB67818.1, ALB67819.1, bamE, syd, mutH, ALB68044.1, ALB68054.1, zapA, ALB68079.1, ALB68132.1, dipZ, smg, slyX, ALB68465.1, yihI, ALB68919.1
Mixed, incl. Localization within membrane, and Disulfide oxidoreductase activity: metJ, ALB65193.1, ALB65194.1, ALB65362.1, rraB, ALB65719.1, ALB66048.1, lapB, lapA, lolB, fadR, dsbB, ALB67123.1, proQ, ALB67477.1, ALB67478.1, ALB67479.1, ALB67574.1, ALB67594.1, dedD, bamC, bamB, ALB67730.1, rodZ, bamD, ALB67818.1, ALB67819.1, bamE, syd, mutH, ALB68054.1, zapA, ALB68132.1, dipZ, smg, slyX, ALB68465.1, yihI, ALB68919.1
Mostly uncharacterized, incl. Single-stranded RNA binding, and DNA modification: metJ, ALB65362.1, rraB, ALB65719.1, ALB66048.1, fadR, ALB67123.1, proQ, ALB67477.1, ALB67478.1, ALB67479.1, ALB67574.1, ALB67594.1, dedD, syd, mutH, ALB68132.1, smg, slyX, ALB68465.1, yihI
Mixed, incl. Single-stranded RNA binding, and DNA modification: metJ, ALB65362.1, rraB, ALB66048.1, fadR, ALB67123.1, proQ, ALB67477.1, ALB67478.1, ALB67479.1, ALB67574.1, syd, mutH, slyX, ALB68465.1, yihI
Mixed, incl. DNA modification, and Gluconokinase activity: metJ, ALB65362.1, rraB, fadR, ALB67574.1, syd, mutH, slyX, ALB68465.1, yihI
Mixed, incl. Endoribonuclease inhibitor activity, and Enzyme activator activity: ALB65362.1, rraB, ALB67574.1, syd, yihI
Mixed, incl. Cell septum, and Toxin biosynthetic process: ALB65719.1, ALB67594.1, dedD, ALB68132.1, smg
Mixed, incl. Protein insertion into membrane, and Disulfide oxidoreductase activity: ALB65193.1, ALB65194.1, lapB, lapA, lolB, dsbB, bamC, bamB, ALB67730.1, rodZ, bamD, ALB67818.1, ALB67819.1, bamE, ALB68054.1, zapA, dipZ, ALB68919.1
Mixed, incl. Protein insertion into membrane, and TPR repeat: ALB65193.1, ALB65194.1, lapB, lapA, lolB, bamC, bamB, ALB67730.1, rodZ, bamD, bamE, zapA
Mixed, incl. Signal-anchor, and Lipoprotein localization to outer membrane: ALB65193.1, ALB65194.1, lolB, rodZ, zapA
Protein insertion into membrane: bamC, bamB, ALB67730.1, bamD, bamE
Lipid transport, and Lipopolysaccharide binding: ALB65328.1, lptA, lptC, ALB65334.1, ALB65335.1, ALB65336.1, ALB65337.1, ALB65338.1, ALB65339.1, ALB65431.1, ALB65432.1, lptD, lptE
Lipopolysaccharide transport, and ATP-binding cassette (ABC) transporter complex: ALB65328.1, lptA, lptC, ALB65431.1, ALB65432.1
Phospholipid transport: ALB65334.1, ALB65335.1, ALB65336.1, ALB65337.1, ALB65338.1
Mixed, incl. Lipoprotein transport, and Rotamase: ALB65174.1, apaH, apaG, ksgA, pdxA, surA, ALB65884.1, ALB66117.1, tolQ, tolR, tolA, tolB, pal, cpoB, lolA, ALB66439.1, mfd, ALB66441.1, lolD, ALB66443.1, ALB68613.1
Mixed, incl. Lipoprotein transport, and Bacteriocin transport: ALB66117.1, tolQ, tolR, tolA, tolB, pal, cpoB, lolA, ALB66439.1, mfd, ALB66441.1, lolD, ALB66443.1, ALB68613.1
Mixed, incl. Bacteriocin transport, and Protein domain specific binding: ALB66117.1, tolQ, tolR, tolB, pal, cpoB
Lipoprotein transport, and Lysin motif: lolA, ALB66439.1, mfd, ALB66441.1, lolD, ALB66443.1
Mixed, incl. Cobalt ion binding, and SurA N-terminal domain: apaH, apaG, ksgA, pdxA, surA
Peptidyl-glutamine methylation, and Serine-type endopeptidase activity: ALB67604.1, ALB67605.1, mepA, prmB, ALB67608.1
Mixed, incl. Peptidase family M23, and Protein tetramerization: secB, ALB68667.1, ALB68668.1, ALB68670.1, ALB68671.1
Protein export: yidC, secE, secG, secA, yajC, secD, secF, ffh, secY, ftsY
Mixed, incl. Adenylyltransferase activity, and Exoribonuclease activity: zapE, sspA, ALB65314.1, pcnB, hflD, rnt, ALB66984.1, ALB67087.1, ALB67649.1, zipA, cysZ, ALB68057.1, ALB68058.1, ygfZ, ALB68122.1, ALB68124.1, nudF, glnE, ALB68135.1, ALB68136.1, cca, orn, nudE
Mostly uncharacterized, incl. Regulation of binding, and NAD catabolic process: hflD, rnt, ALB66984.1, ALB67087.1, ALB67649.1, zipA, cysZ, ALB68057.1, ALB68058.1, ygfZ, ALB68122.1, ALB68124.1, nudF, nudE
Mixed, incl. Sulfate transport, and Exoribonuclease activity: hflD, rnt, ALB66984.1, ALB67087.1, ALB67649.1, zipA, cysZ
Protein transmembrane transporter activity: yidC, secE, secG, secA, secY
Mixed, incl. mRNA processing, and AFG1-like ATPase: zapE, sspA, ALB65314.1, pcnB, orn
Mixed, incl. ArsC family, and Carbon-oxygen lyase activity, acting on polysaccharides: ALB67711.1, bepA, ALB67713.1, mltF, ALB67768.1
Glycerophospholipid metabolism, and Undecaprenyl-diphosphatase activity: glpK, ALB65132.1, ALB65210.1, ALB65214.1, ALB65859.1, ALB66159.1, clsB, ALB66161.1, ALB66162.1, ALB66210.1, ALB66211.1, ALB66212.1, ALB66213.1, clsC, plsX, ALB66959.1, cls, pgsA, glpQ, glpT, aqpZ, ALB67769.1, pssA, lplT, aas, ALB68106.1, uppP, plsY, psd, ALB68290.1, ALB68354.1, plsB, glpD, cdh, gpsA
Glycerophospholipid metabolism, and Organophosphate ester transmembrane transporter activity: glpK, ALB65132.1, ALB65210.1, ALB65214.1, ALB65859.1, ALB66159.1, clsB, ALB66161.1, ALB66162.1, clsC, plsX, ALB66959.1, cls, pgsA, glpQ, glpT, aqpZ, ALB67769.1, pssA, lplT, aas, ALB68106.1, plsY, psd, ALB68290.1, ALB68354.1, plsB, glpD, cdh, gpsA
